C.cajan_43923 targets
Cajanus cajan, PlantRegMap

Method: promoter motif matches that lie in conserved elements or pass the FunTFBS conservation filter

Targets with a functional binding site (FunTFBS) (36):
C.cajan_00447, C.cajan_01359, C.cajan_03145, C.cajan_03255, C.cajan_03735, C.cajan_06778, C.cajan_07523, C.cajan_08232, C.cajan_11439, C.cajan_11947, C.cajan_12147, C.cajan_12716, C.cajan_13577, C.cajan_13596, C.cajan_14324, C.cajan_14467, C.cajan_15555, C.cajan_17068, C.cajan_17069, C.cajan_18397, C.cajan_22328, C.cajan_24068, C.cajan_24211, C.cajan_24592, C.cajan_24694,
C.cajan_24732, C.cajan_25091, C.cajan_25170, C.cajan_25205, C.cajan_26837, C.cajan_27194, C.cajan_28821, C.cajan_30457, C.cajan_34019, C.cajan_39176, C.cajan_46958

Targets with a motif in a conserved element (108):
C.cajan_00568 C.cajan_01217 C.cajan_01306 C.cajan_01876 C.cajan_02320 C.cajan_02912 C.cajan_03604 C.cajan_03758 C.cajan_04066 C.cajan_04843 C.cajan_05399 C.cajan_05500 C.cajan_05716 C.cajan_06506 C.cajan_06510 C.cajan_07067 C.cajan_07141 C.cajan_07163 C.cajan_07220 C.cajan_07275 C.cajan_07611 C.cajan_08420 C.cajan_08930 C.cajan_09157 C.cajan_09645
C.cajan_10287 C.cajan_10288 C.cajan_10683 C.cajan_10893 C.cajan_11291 C.cajan_12250 C.cajan_12307 C.cajan_12790 C.cajan_12924 C.cajan_13150 C.cajan_14248 C.cajan_14577 C.cajan_15370 C.cajan_15422 C.cajan_15584 C.cajan_15756 C.cajan_16122 C.cajan_16326 C.cajan_16632 C.cajan_16945 C.cajan_17658 C.cajan_17894 C.cajan_17946 C.cajan_18375 C.cajan_19361
C.cajan_19605 C.cajan_20158 C.cajan_20995 C.cajan_21096 C.cajan_21175 C.cajan_21248 C.cajan_21513 C.cajan_21574 C.cajan_22005 C.cajan_22340 C.cajan_23128 C.cajan_23237 C.cajan_23815 C.cajan_23969 C.cajan_24498 C.cajan_24883 C.cajan_25021 C.cajan_25457 C.cajan_25541 C.cajan_25867 C.cajan_25880 C.cajan_27377 C.cajan_28018 C.cajan_28088 C.cajan_28546
C.cajan_28955 C.cajan_29037 C.cajan_29362 C.cajan_29408 C.cajan_29645 C.cajan_29905 C.cajan_29912 C.cajan_31248 C.cajan_31628 C.cajan_31915 C.cajan_32453 C.cajan_33985 C.cajan_35108 C.cajan_35307 C.cajan_35439 C.cajan_36313 C.cajan_36329 C.cajan_36331 C.cajan_37310 C.cajan_37330 C.cajan_37579 C.cajan_39404 C.cajan_39695 C.cajan_39817 C.cajan_42478
C.cajan_43205 C.cajan_43345 C.cajan_43350 C.cajan_43368 C.cajan_44520 C.cajan_45738 C.cajan_47693 C.cajan_47924
